Peptidoglycan biosynthesis in Cohnella nanjingensis

Class: Cell wall biogenesis. Proteins placed by automatic annotation (unreviewed entries).

Member: D-alanine--D-alanine ligase (EC 6.3.2.4). Genes: ddl (H7C19_10330, A0A7X0RRH1), ddl (H7C19_18565, A0A7X0RS52)
  2 D-alanine + ATP = D-alanyl-D-alanine + ADP + phosphate + H(+) [RHEA:11224]
Member: UDP-N-acetylmuramate dehydrogenase (EC 1.3.1.98). Genes: murB (H7C19_21315, A0A7X0RT44)
  UDP-N-acetyl-alpha-D-muramate + NADP(+) = UDP-N-acetyl-3-O-(1-carboxyvinyl)-alpha-D-glucosamine + NADPH + H(+) [RHEA:12248]
Member: glutamate racemase (EC 5.1.1.3). Genes: racE (H7C19_24575, A0A7X0RUB7)
  L-glutamate = D-glutamate [RHEA:12813]
Member: UDP-N-acetylmuramoyl-L-alanine--D-glutamate ligase (EC 6.3.2.9). Genes: murD (H7C19_21330, A0A7X0RTH4)
  UDP-N-acetyl-alpha-D-muramoyl-L-alanine + D-glutamate + ATP = UDP-N-acetyl-alpha-D-muramoyl-L-alanyl-D-glutamate + ADP + phosphate + H(+) [RHEA:16429]
Member: UDP-N-acetylglucosamine 1-carboxyvinyltransferase (EC 2.5.1.7). Genes: murA (H7C19_07750, A0A7X0RNE3), murA (H7C19_07825, A0A7X0RNF4), murA (H7C19_21310, A0A7X0RT55)
  phosphoenolpyruvate + UDP-N-acetyl-alpha-D-glucosamine = UDP-N-acetyl-3-O-(1-carboxyvinyl)-alpha-D-glucosamine + phosphate [RHEA:18681]
Member: UDP-N-acetylmuramate--L-alanine ligase (EC 6.3.2.8). Genes: murC (H7C19_16510, A0A7X0RRC9)
  UDP-N-acetyl-alpha-D-muramate + L-alanine + ATP = UDP-N-acetyl-alpha-D-muramoyl-L-alanine + ADP + phosphate + H(+) [RHEA:23372]
Member: UDP-N-acetylmuramoyl-L-alanyl-D-glutamate--2,6-diaminopimelate ligase (EC 6.3.2.13). Genes: murE (H7C19_21345, A0A7X0VI25)
  UDP-N-acetyl-alpha-D-muramoyl-L-alanyl-D-glutamate + meso-2,6-diaminopimelate + ATP = UDP-N-acetyl-alpha-D-muramoyl-L-alanyl-gamma-D-glutamyl-meso-2,6-diaminopimelate + ADP + phosphate + H(+) [RHEA:23676]
Member: UDP-N-acetylmuramoyl-tripeptide--D-alanyl-D-alanine ligase (EC 6.3.2.10). Genes: murF (H7C19_18560, A0A7X0RSH5), murF (H7C19_21340, A0A7X0VH89)
  D-alanyl-D-alanine + UDP-N-acetyl-alpha-D-muramoyl-L-alanyl-gamma-D-glutamyl-meso-2,6-diaminopimelate + ATP = UDP-N-acetyl-alpha-D-muramoyl-L-alanyl-gamma-D-glutamyl-meso-2,6-diaminopimeloyl-D-alanyl-D-alanine + ADP + phosphate + H(+) [RHEA:28374]
Member: phospho-N-acetylmuramoyl-pentapeptide-transferase (EC 2.7.8.13). Genes: mraY (H7C19_15160, A0A7X0RQY1), mraY (H7C19_21335, A0A7X0VGL3)
  UDP-N-acetyl-alpha-D-muramoyl-L-alanyl-gamma-D-glutamyl-meso-2,6-diaminopimeloyl-D-alanyl-D-alanine + di-trans,octa-cis-undecaprenyl phosphate = di-trans,octa-cis-undecaprenyl diphospho-N-acetyl-alpha-D-muramoyl-L-alanyl-D-glutamyl-meso-2,6-diaminopimeloyl-D-alanyl-D-alanine + UMP [RHEA:28386]
Member: undecaprenyldiphospho-muramoylpentapeptide beta-N-acetylglucosaminyltransferase (EC 2.4.1.227). Genes: murG (H7C19_21320, A0A7X0RW55)
  di-trans,octa-cis-undecaprenyl diphospho-N-acetyl-alpha-D-muramoyl-L-alanyl-D-glutamyl-meso-2,6-diaminopimeloyl-D-alanyl-D-alanine + UDP-N-acetyl-alpha-D-glucosamine = di-trans,octa-cis-undecaprenyl diphospho-[N-acetyl-alpha-D-glucosaminyl-(1->4)]-N-acetyl-alpha-D-muramoyl-L-alanyl-D-glutamyl-meso-2,6-diaminopimeloyl-D-alanyl-D-alanine + UDP + H(+) [RHEA:31227]
Other members. Genes: H7C19_22915 (A0A7X0RTY5), H7C19_26345 (A0A7X0RV16), H7C19_26955 (A0A7X0RVA0), H7C19_29115 (A0A7X0RW54), H7C19_05715 (A0A7X0VDZ1)
